EMBL GEMs Azospirillum thiophilum BV S: Pentose and glucuronate interconversions
Organism: Azospirillum thiophilum BV S
3 reactions and 2 genes.
The model file names no subsystems; reactions are grouped by the subsystem or pathway that their identifiers have in BiGG, VMH, KEGG or MetaCyc, so a group may be only a fragment of its pathway.

1. Ribitol transport in via proton symporter (Rbtt2)
   H+ [extracellular space] + Ribitol [extracellular space] => H+ [cytosol] + Ribitol [cytosol]

2. Ribitol dehydrogenase (RBTDG), EC 1.1.1.56
   NAD+ + Ribitol <=> H+ + NADH + D-Ribulose  (cytosol)
   Genes: WP_045580257.1

3. RBK Dr (RBK_Dr), EC 2.7.1.16, 2.7.1.47
   ATP + D-Ribulose => ADP + H+ + D-Ribulose 5-phosphate  (cytosol)
   Genes: WP_045585879.1